A KEGG organism pathway
Organism: Pseudomonas iranensis (Prokaryotes > Bacteria > other Gammaproteobacteria > Pseudomonas)
Genes are placed on KEGG's reference pathway by orthology. The organism may not use every step.
Only part of this genome's gene assignments is listed here.

[Reaction sequence 1]
(1) Phosphatidate => CDP-diacylglycerol. CTP + Phosphatidate <=> Diphosphate + CDP-diacylglycerol (R01799, EC 2.7.7.41). Catalysed by phosphatidate cytidylyltransferase: HU724_006370.
(2) CDP-diacylglycerol => Phosphatidylserine. CDP-diacylglycerol + L-Serine <=> CMP + Phosphatidylserine (R01800, EC 2.7.8.8). Catalysed by CDP-diacylglycerol---serine O-phosphatidyltransferase: pssA (HU724_014815); CDP-diacylglycerol---serine O-phosphatidyltransferase: pssA (HU724_023890).
(3) Phosphatidylserine => Phosphatidylethanolamine. Phosphatidylserine <=> Phosphatidylethanolamine + CO2 (R02055, EC 4.1.1.65). Catalysed by phosphatidylserine decarboxylase: psd (HU724_003440).

[Further reactions]
  1,2-Diacyl-sn-glycerol => Phosphatidate. ATP + 1,2-Diacyl-sn-glycerol <=> ADP + Phosphatidate (R02240, EC 2.7.1.107). Catalysed by diacylglycerol kinase (ATP): HU724_006670.
  sn-Glycero-3-phosphocholine => sn-Glycerol 3-phosphate + Choline. sn-Glycero-3-phosphocholine + H2O <=> Choline + sn-Glycerol 3-phosphate (R01030, EC 3.1.4.46). Catalysed by glycerophosphoryl diester phosphodiesterase: HU724_019420, HU724_021570.
  sn-Glycerol 3-phosphate <=> Glycerone phosphate. sn-Glycerol 3-phosphate + NAD+ <=> Glycerone phosphate + NADH + H+ (R00842, EC 1.1.1.94). Catalysed by glycerol-3-phosphate dehydrogenase (NAD(P)+): HU724_021065.
  1-Acyl-sn-glycerol 3-phosphate => Phosphatidate. Phosphatidate + CoA <=> 1-Acyl-sn-glycerol 3-phosphate + Acyl-CoA (R02241, EC 2.3.1.51). Catalysed by 1-acyl-sn-glycerol-3-phosphate acyltransferase: HU724_001035, HU724_009435.
  sn-Glycerol 3-phosphate <=> Glycerone phosphate. sn-Glycerol 3-phosphate + NADP+ <=> Glycerone phosphate + NADPH + H+ (R00844, EC 1.1.1.94). Catalysed by glycerol-3-phosphate dehydrogenase (NAD(P)+): HU724_021065.
  sn-Glycerol 3-phosphate <=> Glycerone phosphate. sn-Glycerol 3-phosphate + FAD <=> Glycerone phosphate + FADH2 (R00848, EC 1.1.5.3). Catalysed by glycerol-3-phosphate dehydrogenase: HU724_004590, glpD (HU724_022620).
  sn-Glycerol 3-phosphate => 1-Acyl-sn-glycerol 3-phosphate. sn-Glycerol 3-phosphate + Acyl-CoA <=> 1-Acyl-sn-glycerol 3-phosphate + CoA (R00851, EC 2.3.1.15). Catalysed by glycerol-3-phosphate O-acyltransferase: plsB (HU724_006265).
  sn-Glycerol 3-phosphate => 1-Acyl-sn-glycerol 3-phosphate. Acyl phosphate + sn-Glycerol 3-phosphate <=> 1-Acyl-sn-glycerol 3-phosphate + Orthophosphate (R12241, EC 2.3.1.275). Catalysed by acyl phosphate:glycerol-3-phosphate acyltransferase: plsY (HU724_025710).
  Ethanolamine <=> Acetaldehyde. Ethanolamine <=> Acetaldehyde + Ammonia (R00749, EC 4.3.1.7). Catalysed by ethanolamine ammonia-lyase large subunit: HU724_024895; ethanolamine ammonia-lyase small subunit: eutC (HU724_024900).
  sn-Glycero-3-phosphoethanolamine => Ethanolamine + sn-Glycerol 3-phosphate. sn-Glycero-3-phosphoethanolamine + H2O <=> Ethanolamine + sn-Glycerol 3-phosphate (R01470, EC 3.1.4.46). Catalysed by glycerophosphoryl diester phosphodiesterase: HU724_019420, HU724_021570.
  CDP-diacylglycerol => Phosphatidylglycerophosphate. CDP-diacylglycerol + sn-Glycerol 3-phosphate <=> CMP + Phosphatidylglycerophosphate (R01801, EC 2.7.8.5). Catalysed by CDP-diacylglycerol---glycerol-3-phosphate 3-phosphatidyltransferase: pgsA (HU724_013140).
  Phosphatidylglycerophosphate => Phosphatidylglycerol. Phosphatidylglycerophosphate + H2O <=> Phosphatidylglycerol + Orthophosphate (R02029, EC 3.1.3.27). Catalysed by phosphatidylglycerophosphatase A: HU724_025010.
  Phosphatidylglycerol => Cardiolipin. 2 Phosphatidylglycerol <=> Cardiolipin + Glycerol (R07390, EC 2.7.8.-). Catalysed by cardiolipin synthase A/B: cls (HU724_000775).
  CDP-diacylglycerol => Phosphatidylcholine. CDP-diacylglycerol + Choline <=> CMP + Phosphatidylcholine (R05794, EC 2.7.8.24). Catalysed by phosphatidylcholine synthase: HU724_017320.

[Other genes on the map]
  HU724_026730: haloacid dehalogenase-like hydrolase [K21830; EC 3.1.3.75]

This pathway is Glycerophospholipid metabolism - Pseudomonas iranensis.
KEGG pathway pie00564
Class: Metabolism > Lipid metabolism

[Modules complete in this genome]
  Phosphatidylethanolamine (PE) biosynthesis, PA => PS => PE (M00093)
